MapMan bin: Cellular respiration > glycolysis > methylglyoxal degradation > D-lactate dehydrogenase
Species: Saccharum spontaneum
Database: MapMan bin assignment (PLAZA 5.0)
Identifier: 2.1.2.4
Parent bin: Cellular respiration > glycolysis > methylglyoxal degradation

Genes assigned to this bin (1):
- Sspon.02G0026610-2B
